Arginine biosynthesis in Propionibacterium freudenreichii sub freudenreichii 20271T

Genome GCF_000940845.1 (Actinomycetota); 12 of 12 orthologous groups present.

- ArgA, N-acetylglutamate synthase (COG1246; EC 2.3.1.1): RM25_RS08230 (WP_013161626.1, 157 aa), RM25_RS10375 (WP_013162055.1, 162 aa)
  L-glutamate + acetyl-CoA = N-acetyl-L-glutamate + CoA + H(+)
- ArgJ, Glutamate N-acetyltransferase (ornithine transacetylase) (COG1364; EC 2.3.1.1;EC 2.3.1.35): RM25_RS06505 (WP_013161266.1, 383 aa)
  L-glutamate + acetyl-CoA = N-acetyl-L-glutamate + CoA + H(+); N(2)-acetyl-L-ornithine + L-glutamate = N-acetyl-L-glutamate + L-ornithine
- ArgB, N-acetylglutamate kinase (COG0548; EC 2.7.2.8): RM25_RS06500 (WP_013161265.1, 303 aa)
  N-acetyl-L-glutamate + ATP = N-acetyl-L-glutamyl 5-phosphate + ADP
- ArgC, N-acetyl-gamma-glutamylphosphate reductase (COG0002; EC 1.2.1.38): RM25_RS06510 (WP_013161267.1, 343 aa)
  N-acetyl-L-glutamate 5-semialdehyde + phosphate + NADP(+) = N-acetyl-L-glutamyl 5-phosphate + NADPH + H(+)
- ArgD, Acetylornithine aminotransferase (COG0160; EC 2.6.1.11): RM25_RS06015 (WP_013160862.1, 445 aa), RM25_RS10245 (WP_013162025.1, 444 aa)
  N(2)-acetyl-L-ornithine + 2-oxoglutarate = N-acetyl-L-glutamate 5-semialdehyde + L-glutamate
- ArgD, Acetylornithine aminotransferase (COG4992; EC 2.6.1.11;EC 2.6.1.17): RM25_RS06495 (WP_013161264.1, 407 aa)
  N(2)-acetyl-L-ornithine + 2-oxoglutarate = N-acetyl-L-glutamate 5-semialdehyde + L-glutamate; N-succinyl-(2S,6S)-2,6-diaminopimelate + 2-oxoglutarate = (S)-2-succinylamino-6-oxoheptanedioate + L-glutamate
- ArgE, Acetylornithine deacetylase (COG0624; EC 3.5.1.16): RM25_RS00895 (WP_080713599.1, 393 aa), RM25_RS02125 (WP_044635981.1, 448 aa), RM25_RS07600 (WP_013161489.1, 362 aa)
  N(2)-acetyl-L-ornithine + H2O = L-ornithine + acetate
- CarA, Carbamoylphosphate synthase small subunit (COG0505; EC 6.3.5.5): RM25_RS05135 (WP_044636140.1, 394 aa)
  hydrogencarbonate + L-glutamine + 2 ATP + H2O = carbamoyl phosphate + L-glutamate + 2 ADP + phosphate + 2 H(+)
- CarB, Carbamoylphosphate synthase large subunit (COG0458; EC 6.3.5.5): RM25_RS05140 (WP_044636141.1, 1113 aa)
  hydrogencarbonate + L-glutamine + 2 ATP + H2O = carbamoyl phosphate + L-glutamate + 2 ADP + phosphate + 2 H(+)
- ArgF, Ornithine carbamoyltransferase (COG0078; EC 2.1.3.3): RM25_RS10795 (WP_044636458.1, 334 aa)
  carbamoyl phosphate + L-ornithine = L-citrulline + phosphate + H(+)
- ArgG, Argininosuccinate synthase (COG0137; EC 6.3.4.5): RM25_RS00760 (WP_216847331.1, 477 aa)
  L-citrulline + L-aspartate + ATP = 2-(N(omega)-L-arginino)succinate + AMP + diphosphate + H(+)
- ArgH, Argininosuccinate lyase (COG0165; EC 4.3.2.1): RM25_RS06485 (WP_044636211.1, 473 aa)
  2-(N(omega)-L-arginino)succinate = fumarate + L-arginine
